Cyanate Degradation (PW350880)

Organism: Chlamydia trachomatis 434/Bu
Category: Metabolic
Propagated by homology from PW002099

Summary
The cyanate degradation pathway begins with the transportation of cyanate into the cytosol through a cynX transporter. Once inside the cytosol cyanate reacts with hydrogen carbonate and a hydrogen ion through a cyanase resulting in the release of carbon dioxide and carbamate. Carbamate reacts spontaneously with hydrogen resulting in the release of ammonium and carbon dioxide. Carbon dioxide reacts with water through carbonic anhydrase resulting in the release of hydrogen ion and hydrogen carbonate.

Compounds and other labels in the diagram
Ammonium; Carbamic acid; Carbon dioxide; Cyanate; Hydrogen carbonate; Hydrogen Ion; Water